Citric acid cycle in Yersinia kristensenii Y231
Subsystem of AGORA2 Yersinia kristensenii Y231, a genome-scale metabolic model of Yersinia kristensenii Y231, version 2.01. It holds 19 reactions and 24 genes.

- Citrate <=> cis-Aconitate + H2O in the cytosol. aconitase (half-reaction A, Citrate hydro-lyase) (EC 4.2.1.3), encoded by Yersinia_kristensenii_Y231__.RAST.CDS.1813 or (unknown gene and Yersinia_kristensenii_Y231__.RAST.CDS.523). MetaNetX MNXR443.
- cis-Aconitate + H2O <=> Isocitrate in the cytosol. aconitase (half-reaction B, Isocitrate hydro-lyase) (EC 4.2.1.3), encoded by Yersinia_kristensenii_Y231__.RAST.CDS.1813 or (unknown gene and Yersinia_kristensenii_Y231__.RAST.CDS.523). MetaNetX MNXR30609.
- Isocitrate => glyoxylate + Succinate in the cytosol. Isocitrate lyase (EC 4.1.3.1), encoded by Yersinia_kristensenii_Y231__.RAST.CDS.2966. MetaNetX MNXR31733.
- FAD + Succinate <=> FADH2 + Fumarate in the cytosol. succinate dehydrogenase (EC 1.3.5.2), encoded by Yersinia_kristensenii_Y231__.RAST.CDS.1206 or Yersinia_kristensenii_Y231__.RAST.CDS.1205 or ((Yersinia_kristensenii_Y231__.RAST.CDS.2121 or Yersinia_kristensenii_Y231__.RAST.CDS.1204) and (Yersinia_kristensenii_Y231__.RAST.CDS.2122 or Yersinia_kristensenii_Y231__.RAST.CDS.1203) and unknown gene) or Yersinia_kristensenii_Y231__.RAST.CDS.2124 or Yersinia_kristensenii_Y231__.RAST.CDS.2123. MetaNetX MNXR82874.
- Fumarate + Menaquinol 8 => Menaquinone 8 + Succinate in the cytosol. fumarate reductase (EC 1.3.99.1), encoded by (Yersinia_kristensenii_Y231__.RAST.CDS.1204 or Yersinia_kristensenii_Y231__.RAST.CDS.2121) or (Yersinia_kristensenii_Y231__.RAST.CDS.2124 and Yersinia_kristensenii_Y231__.RAST.CDS.1206 and Yersinia_kristensenii_Y231__.RAST.CDS.1205 and Yersinia_kristensenii_Y231__.RAST.CDS.2123 and unknown genes or ((Yersinia_kristensenii_Y231__.RAST.CDS.1203 or Yersinia_kristensenii_Y231__.RAST.CDS.2122) and (Yersinia_kristensenii_Y231__.RAST.CDS.2121 or Yersinia_kristensenii_Y231__.RAST.CDS.1204)). MetaNetX MNXR26704.
- Ubiquinone-8 + Succinate => Fumarate + Ubiquinol-8 in the cytosol. succinate dehydrogenase (irreversible) (EC 1.3.5.2), encoded by (Yersinia_kristensenii_Y231__.RAST.CDS.1204 or Yersinia_kristensenii_Y231__.RAST.CDS.2121) or (Yersinia_kristensenii_Y231__.RAST.CDS.2123 and Yersinia_kristensenii_Y231__.RAST.CDS.1205 and unknown genes and Yersinia_kristensenii_Y231__.RAST.CDS.2124 and Yersinia_kristensenii_Y231__.RAST.CDS.1206) or ((Yersinia_kristensenii_Y231__.RAST.CDS.1204 or Yersinia_kristensenii_Y231__.RAST.CDS.2121) and (Yersinia_kristensenii_Y231__.RAST.CDS.2122 or Yersinia_kristensenii_Y231__.RAST.CDS.1203)). MetaNetX MNXR69008.
- 2-Demethylmenaquinol 8 + Fumarate => 2-Demethylmenaquinone 8 + Succinate in the cytosol. fumarate reductase (EC 1.3.99.1), encoded by (Yersinia_kristensenii_Y231__.RAST.CDS.1204 or Yersinia_kristensenii_Y231__.RAST.CDS.2121) or (Yersinia_kristensenii_Y231__.RAST.CDS.1206 and Yersinia_kristensenii_Y231__.RAST.CDS.2124 and unknown genes and Yersinia_kristensenii_Y231__.RAST.CDS.1205 and Yersinia_kristensenii_Y231__.RAST.CDS.2123) or ((Yersinia_kristensenii_Y231__.RAST.CDS.2122 or Yersinia_kristensenii_Y231__.RAST.CDS.1203) and (Yersinia_kristensenii_Y231__.RAST.CDS.1204 or Yersinia_kristensenii_Y231__.RAST.CDS.2121)). MetaNetX MNXR69006.
- ATP + CoA + Succinate <=> ADP + phosphate + Succinyl-CoA in the cytosol. succinyl-CoA synthetase (ADP-forming) (EC 6.2.1.5), encoded by Yersinia_kristensenii_Y231__.RAST.CDS.1199 and Yersinia_kristensenii_Y231__.RAST.CDS.1200. MetaNetX MNXR4958.
- dihydrolipoamide + Succinyl-CoA => S-Succinyldihydrolipoamide + CoA in the cytosol. succinyl-CoA:enzyme N6-(dihydrolipoyl)lysine S-succinyltransferase, irreversible, encoded by Yersinia_kristensenii_Y231__.RAST.CDS.1201.
- 3-Carboxy-1-hydroxypropyl-ThPP + lipoamide <=> S-Succinyldihydrolipoamide + Thiamine diphosphate in the cytosol. 3-Carboxy-1-hydroxypropyl-ThPP:lipoamide (EC 1.2.4.2), encoded by Yersinia_kristensenii_Y231__.RAST.CDS.1202. MetaNetX MNXR79613.
- 2-Oxoglutarate + H+ + Thiamine diphosphate => 3-Carboxy-1-hydroxypropyl-ThPP + CO2 in the cytosol. 2-oxoglutarate dehydrogenase (EC 1.2.4.2), encoded by Yersinia_kristensenii_Y231__.RAST.CDS.1202. MetaNetX MNXR70375.
- Fumarate + Ubiquinol-8 => Ubiquinone-8 + Succinate in the cytosol. fumarate reductase (EC 1.3.99.1), no gene assigned.
- Fumarate + H2O <=> L-malate in the cytosol. Fumarase (EC 4.2.1.2), encoded by Yersinia_kristensenii_Y231__.RAST.CDS.1692 or Yersinia_kristensenii_Y231__.RAST.CDS.468. Rhea 12463; KEGG R01082; MetaNetX MNXR99705.
- L-malate + NAD+ <=> H+ + NADH + Oxaloacetate in the cytosol. Malate Dehydrogenase (EC 1.1.1.299, 1.1.1.37), encoded by Yersinia_kristensenii_Y231__.RAST.CDS.2070. Rhea 21435; KEGG R00342; MetaNetX MNXR101439.
- Citrate + CoA + H+ <=> Acetyl-CoA + H2O + Oxaloacetate in the cytosol. Oxaloacetate synthase, reversible (EC 2.3.3.1, 2.3.3.3, 4.1.3.7), encoded by Yersinia_kristensenii_Y231__.RAST.CDS.1207. MetaNetX MNXR1298.
- ATP + Oxaloacetate => ADP + CO2 + Phosphoenolpyruvate in the cytosol. phosphoenolpyruvate carboxykinase (EC 4.1.1.49), encoded by Yersinia_kristensenii_Y231__.RAST.CDS.2388.
- L-malate + NAD+ => CO2 + NADH + Pyruvate in the cytosol. malic enzyme (NAD) (EC 1.1.1.38), encoded by Yersinia_kristensenii_Y231__.RAST.CDS.1054. MetaNetX MNXR3470.
- Citrate => Acetate + Oxaloacetate in the cytosol. Citrate Lyase (EC 4.1.3.6), encoded by Yersinia_kristensenii_Y231__.RAST.CDS.908 or Yersinia_kristensenii_Y231__.RAST.CDS.907 or Yersinia_kristensenii_Y231__.RAST.CDS.909. Rhea 10763; KEGG R00362; MetaNetX MNXR96731.
- FADH2 + Ubiquinone-8 <=> FAD + Ubiquinol-8 in the cytosol. succinate dehyrdogenase (EC 1.3.99.1), encoded by ((Yersinia_kristensenii_Y231__.RAST.CDS.1204 or Yersinia_kristensenii_Y231__.RAST.CDS.2121) and (Yersinia_kristensenii_Y231__.RAST.CDS.2122 or Yersinia_kristensenii_Y231__.RAST.CDS.1203)) or Yersinia_kristensenii_Y231__.RAST.CDS.1206 or Yersinia_kristensenii_Y231__.RAST.CDS.1205. MetaNetX MNXR84240.